Pathway: Novobiocin biosynthesis - Bradyrhizobium quebecense
KEGG pathway bqb00401
Organism: Bradyrhizobium quebecense (Prokaryotes > Bacteria > Alphaproteobacteria > Bradyrhizobium)
Projected from a reference pathway through KEGG orthologs, so not all of it need apply to this organism.
Class: Metabolism > Biosynthesis of other secondary metabolites

## Reactions
  L-Tyrosine <=> 3-(4-Hydroxyphenyl)pyruvate. L-Tyrosine + 2-Oxoglutarate <=> 3-(4-Hydroxyphenyl)pyruvate + L-Glutamate (R00734, EC 2.6.1.1, 2.6.1.9). Catalysed by aspartate aminotransferase: J4P68_0014805, J4P68_0026800; histidinol-phosphate aminotransferase: hisC (J4P68_0010445), hisC (J4P68_0014650).
  Prephenate => 3-(4-Hydroxyphenyl)pyruvate. Prephenate + NAD+ <=> 3-(4-Hydroxyphenyl)pyruvate + CO2 + NADH + H+ (R01728, EC 1.3.1.12). Catalysed by cyclohexadieny/prephenate dehydrogenase: J4P68_0014655.
